Sec pathway in Tardibacter chloracetimidivorans JJ-A5

Genome GCF_001890385.1 (Alphaproteobacteria); 6 of 9 orthologous groups present.

- SecA, Preprotein translocase subunit SecA (COG0653): BSL82_RS16905 (WP_072598403.1, 908 aa)
- SecE, Preprotein translocase subunit SecE (COG0690): BSL82_RS00900 (WP_072595609.1, 65 aa)
- SecG, Protein translocase subunit SecG (COG1314): BSL82_RS01615 (WP_072595732.1, 131 aa)
- SecY, Preprotein translocase subunit SecY (COG0201): BSL82_RS17035 (WP_072598427.1, 454 aa)
- Srp, Signal recognition particle GTPase Srp/Ffh (COG0541): BSL82_RS08025 (WP_072596811.1, 486 aa)
- FtsY, Signal recognition particle GTPase FtsY (COG0552): BSL82_RS08050 (WP_072598679.1, 310 aa)
Not found in this genome: SecB (COG1952), YidC (COG0706), Oxa1 (COG1422)
